Organism: Homo sapiens
Evidence: text mining, prediction, high-throughput screens or automatic expansion of pathway diagrams; not curated as such by hand

Text-mined or predicted regulation:
Transcription factors without a cited paper, each regulates transcription of [this gene product]: E2F4 [PAZAR, DoRothEA confidence D]

Intercellular roles and location: intracellular

Target: ZNF829
Identifier: Q3KNS6
Protein name: Zinc finger protein 829